A KEGG organism pathway
Organism: Apibacter sp. B2966 (Prokaryotes > Bacteria > Bacteroidota > Apibacter)
Genes are placed on KEGG's reference pathway by orthology. The organism may not use every step.

## Reactions
2-Hydroxy-6-ketononatrienedioate => 2-Hydroxy-2,4-pentadienoate. 2-Hydroxy-6-ketononatrienedioate + H2O <=> 2-Hydroxy-2,4-pentadienoate + Fumarate (R06789, EC 3.7.1.14). Catalysed by 2-hydroxy-6-oxonona-2,4-dienedioate hydrolase: G8C43_08035.
Phenylacetyl-CoA => 2-(1,2-Epoxy-1,2-dihydrophenyl)acetyl-CoA. Phenylacetyl-CoA + Oxygen + NADPH + H+ <=> 2-(1,2-Epoxy-1,2-dihydrophenyl)acetyl-CoA + H2O + NADP+ (R09838, EC 1.14.13.149). Catalysed by ring-1,2-phenylacetyl-CoA epoxidase subunit PaaE: G8C43_04980.
2-Hydroxy-6-oxonona-2,4-diene-1,9-dioate => Succinate + 2-Hydroxy-2,4-pentadienoate. 2-Hydroxy-2,4-pentadienoate + Succinate <=> 2-Hydroxy-6-oxonona-2,4-diene-1,9-dioate + H2O (R02603, EC 3.7.1.14). Catalysed by 2-hydroxy-6-oxonona-2,4-dienedioate hydrolase: G8C43_08035.
Phenylpyruvate <=> L-Phenylalanine. L-Phenylalanine + 2-Oxoglutarate <=> Phenylpyruvate + L-Glutamate (R00694, EC 2.6.1.1, 2.6.1.9). Catalysed by aspartate aminotransferase: G8C43_02695, G8C43_06545; histidinol-phosphate aminotransferase: hisC (G8C43_05020).

The pathway described above: Phenylalanine metabolism - Apibacter sp. B2966
KEGG pathway apib00360
Class: Metabolism > Amino acid metabolism
